Organism: Homo sapiens
Evidence: text mining, prediction, high-throughput screens or automatic expansion of pathway diagrams; not curated as such by hand

Text-mined or predicted regulation:
1. Transcription factors without a cited paper, each regulates transcription of [this gene product]: AR, EOMES, ERG, MAFF, MAFK, POU4F2, SIX2, SMAD4, SOX2, XBP1, ZNF750 [ReMap, DoRothEA confidence D]; CTCF, EGR1, FOS, FOXA1, GATA2, GATA3, MITF, SPI1, STAT1, TFAP2C [PAZAR, DoRothEA confidence D]

Target: FBN2
Identifier: P35556
Protein name: Fibrillin-2